UDP-N-acetyl-alpha-D-glucosamine biosynthesis in Streptomyces olivoverticillatus

Class: Nucleotide-sugar biosynthesis. Proteins placed by automatic annotation (unreviewed entries).

Sub-pathway: UDP-N-acetyl-alpha-D-glucosamine from N-acetyl-alpha-D-glucosamine 1-phosphate
Step 1 of 1: UDP-N-acetylglucosamine diphosphorylase (EC 2.7.7.23); glucosamine-1-phosphate N-acetyltransferase (EC 2.3.1.157). Genes: glmU (FHS39_003833, A0A7W7LQZ6)
  N-acetyl-alpha-D-glucosamine 1-phosphate + UTP + H(+) = UDP-N-acetyl-alpha-D-glucosamine + diphosphate [RHEA:13509]
  alpha-D-glucosamine 1-phosphate + acetyl-CoA = N-acetyl-alpha-D-glucosamine 1-phosphate + CoA + H(+) [RHEA:13725]
